L-lysine biosynthesis via DAP pathway in Geodermatophilus saharensis

Class: Amino-acid biosynthesis. Proteins placed by automatic annotation (unreviewed entries).

Sub-pathway: (S)-tetrahydrodipicolinate from L-aspartate
Step 1 of 4: aspartate kinase (EC 2.7.2.4). Genes: SAMN04488107_4381 (A0A239IKQ3)
  L-aspartate + ATP = 4-phospho-L-aspartate + ADP [RHEA:23776]
Step 2 of 4: aspartate-semialdehyde dehydrogenase (EC 1.2.1.11). Genes: asd (SAMN04488107_4380, A0A239IKM2)
  L-aspartate 4-semialdehyde + phosphate + NADP(+) = 4-phospho-L-aspartate + NADPH + H(+) [RHEA:24284]
Step 3 of 4: 4-hydroxy-tetrahydrodipicolinate synthase (EC 4.3.3.7). Genes: dapA (SAMN04488107_4710, A0A239JBN3)
  L-aspartate 4-semialdehyde + pyruvate = (2S,4S)-4-hydroxy-2,3,4,5-tetrahydrodipicolinate + H2O + H(+) [RHEA:34171]
Step 4 of 4: 4-hydroxy-tetrahydrodipicolinate reductase (EC 1.17.1.8). Genes: dapB (SAMN04488107_0848, A0A239AKV0)
  (S)-2,3,4,5-tetrahydrodipicolinate + NADP(+) + H2O = (2S,4S)-4-hydroxy-2,3,4,5-tetrahydrodipicolinate + NADPH + H(+) [RHEA:35331]
  (S)-2,3,4,5-tetrahydrodipicolinate + NAD(+) + H2O = (2S,4S)-4-hydroxy-2,3,4,5-tetrahydrodipicolinate + NADH + H(+) [RHEA:35323]

Sub-pathway: LL-2,6-diaminopimelate from (S)-tetrahydrodipicolinate (succinylase route)
Step 1 of 3: 2,3,4,5-tetrahydropyridine-2,6-dicarboxylate N-succinyltransferase (EC 2.3.1.117). Genes: dapD (SAMN04488107_2880, A0A239F735)
  (S)-2,3,4,5-tetrahydrodipicolinate + succinyl-CoA + H2O = (S)-2-succinylamino-6-oxoheptanedioate + CoA [RHEA:17325]

Sub-pathway: DL-2,6-diaminopimelate from LL-2,6-diaminopimelate
Step 1 of 1: diaminopimelate epimerase (EC 5.1.1.7). Genes: dapF (SAMN04488107_2671, A0A239EP82)
  (2S,6S)-2,6-diaminopimelate = meso-2,6-diaminopimelate [RHEA:15393]

Sub-pathway: L-lysine from DL-2,6-diaminopimelate
Step 1 of 1: diaminopimelate decarboxylase (EC 4.1.1.20). Genes: lysA (SAMN04488107_0633, A0A239A8T8)
  meso-2,6-diaminopimelate + H(+) = L-lysine + CO2 [RHEA:15101]
